External stimuli response > salinity > SOS (Salt Overly Sensitive) signalling pathway > pyridoxal kinase (SOS4/SNO1)
Marchantia polymorpha, MapMan bin assignment (MapMan store resource 538)

Identifier: 26.6.1.3
Parent bin: External stimuli response > salinity > SOS (Salt Overly Sensitive) signalling pathway

Genes assigned to this bin (1):
- mapoly0043s0025
